Gut microbiome atlas model msp_0957: Inositol phosphate metabolism
Organism: unclassified Ruminococcaceae (metagenomic species pangenome msp_0957)
3 reactions.
The model file names no subsystems; reactions are grouped by the subsystem or pathway that their identifiers have in BiGG, VMH, KEGG or MetaCyc, so a group may be only a fragment of its pathway.

1. myo-Inositol 1-phosphate phosphahydrolase, EC 3.1.3.25
   H2O + Inositol 1-phosphate => Phosphate + H+ + L-Inositol  (cytosol)

2. myo-Inositol 4-phosphate phosphahydrolase, EC 3.1.3.25
   H2O + Inositol 4-phosphate => Phosphate + H+ + L-Inositol  (cytosol)

3. 2,4,6/3,5-Pentahydroxycyclohexanone hydro-lyase, EC 4.2.1.44
   2-Inosose => H2O + DKDI  (cytosol)